Organism: Ewingella americana ATCC 33852. Proteins placed by automatic annotation (unreviewed entries).

Sub-pathway: 2-hydroxy-3-oxobutyl phosphate from D-ribulose 5-phosphate
Step 1 of 1: 3,4-dihydroxy-2-butanone-4-phosphate synthase (EC 4.1.99.12). Genes: ribB (GEAM_3196, A0A085G6P3)
  D-ribulose 5-phosphate = (2S)-2-hydroxy-3-oxobutyl phosphate + formate + H(+) [RHEA:18457]

Sub-pathway: 5-amino-6-(D-ribitylamino)uracil from GTP
Step 1 of 4: GTP cyclohydrolase II (EC 3.5.4.25). Genes: ribA (GEAM_1939, A0A085GA76)
  GTP + 4 H2O = 2,5-diamino-6-hydroxy-4-(5-phosphoribosylamino)-pyrimidine + formate + 2 phosphate + 3 H(+) [RHEA:23704]
Step 2 of 4: diaminohydroxyphosphoribosylaminopyrimidine deaminase (EC 3.5.4.26); 5-amino-6-(5-phosphoribosylamino)uracil reductase (EC 1.1.1.193). Genes: ribD (GEAM_2760, A0A085G7B3)
  2,5-diamino-6-hydroxy-4-(5-phosphoribosylamino)-pyrimidine + H2O + H(+) = 5-amino-6-(5-phospho-D-ribosylamino)uracil + NH4(+) [RHEA:21868]
  5-amino-6-(5-phospho-D-ribitylamino)uracil + NADP(+) = 5-amino-6-(5-phospho-D-ribosylamino)uracil + NADPH + H(+) [RHEA:17845]

Sub-pathway: riboflavin from 2-hydroxy-3-oxobutyl phosphate and 5-amino-6-(D-ribitylamino)uracil
Step 1 of 2: 6,7-dimethyl-8-ribityllumazine synthase (EC 2.5.1.78). Genes: ribH (GEAM_2759, A0A085G7B2)
  (2S)-2-hydroxy-3-oxobutyl phosphate + 5-amino-6-(D-ribitylamino)uracil = 6,7-dimethyl-8-(1-D-ribityl)lumazine + phosphate + 2 H2O + H(+) [RHEA:26152]
Step 2 of 2: riboflavin synthase (EC 2.5.1.9). Genes: ribE (GEAM_2039, A0A085GAH4)
  2 6,7-dimethyl-8-(1-D-ribityl)lumazine + H(+) = 5-amino-6-(D-ribitylamino)uracil + riboflavin [RHEA:20772]

Pathway: riboflavin biosynthesis (cofactor biosynthesis) in Ewingella americana ATCC 33852.
